# Protein biosynthesis > translation elongation > eEF5 poly-P/G elongation factor activity > poly-P/G elongation factor (eEF5/eIF5A)

Organism: Arabidopsis thaliana
Source: MapMan bin assignment (PLAZA 5.0)

Genes assigned to this bin (3):
- ELF5A-3 (eukaryotic elongation factor 5A-3)
- FBR12 (Eukaryotic translation initiation factor 5A-1 (eIF-5A 1) protein)
- ELF5A-1 (eukaryotic elongation factor 5A-1)

Identifier: 17.5.3.1
Parent bin: Protein biosynthesis > translation elongation > eEF5 poly-P/G elongation factor activity
